Phosphatidylglycerol biosynthesis in Pseudooceanicola batsensis HTCC2597

Class: Phospholipid metabolism. Proteins placed by automatic annotation (unreviewed entries).

Sub-pathway: phosphatidylglycerol from CDP-diacylglycerol
Step 2 of 2: phosphatidylglycerophosphatase (EC 3.1.3.27). Genes: OB2597_03087 (A3TXL1)
  a 1,2-diacyl-sn-glycero-3-phospho-(1'-sn-glycero-3'-phosphate) + H2O = a 1,2-diacyl-sn-glycero-3-phospho-(1'-sn-glycerol) + phosphate [RHEA:33751]
